Triacylglycerol biosynthesis in Raphanus sativus

Class: Glycerolipid metabolism. Proteins placed by automatic annotation (unreviewed entries).

Member: diacylglycerol O-acyltransferase (EC 2.3.1.20); long-chain-alcohol O-fatty-acyltransferase (EC 2.3.1.75). Genes: LOC108809804 (A0A6J0JRQ7), LOC108817918 (A0A6J0KF94), LOC108824716 (A0A6J0L1S9), LOC108825014 (A0A6J0L1X5), LOC108825574 (A0A6J0L3E2), LOC108831111 (A0A6J0LLF1), LOC108834956 (A0A6J0LVB1), LOC108840580 (A0A6J0M8T5), LOC108842165 (A0A6J0MEG5), LOC108843245 (A0A6J0MID9), LOC108846337 (A0A6J0MU25), LOC108846540 (A0A6J0MUK5), LOC108846702 (A0A6J0MUY7), LOC108852153 (A0A6J0N9G8), LOC108858829 (A0A6J0NU41), LOC108860115 (A0A6J0NZ03)
  an acyl-CoA + a 1,2-diacyl-sn-glycerol = a triacyl-sn-glycerol + CoA [RHEA:10868]
  a long chain fatty alcohol + a fatty acyl-CoA = a long-chain alcohol wax ester + CoA [RHEA:38443]
Other members. Genes: LOC108806506 (A0A6J0JGJ7), LOC108823781 (A0A6J0KZF4)
